MapMan bin: DNA damage response > nucleotide excision repair (NER) > multi-functional TFIIh complex > core module > subunit TFB2
Species: Phyllostachys edulis
Database: MapMan bin assignment (PLAZA 5.0)
Identifier: 14.6.3.2.5
Parent bin: DNA damage response > nucleotide excision repair (NER) > multi-functional TFIIh complex > core module

Genes assigned to this bin (1):
- PH02Gene43765
